Regulon: Vradi0189s00040 targets
Species: Vigna radiata
Database: PlantRegMap
Method: promoter motif matches that lie in conserved elements or pass the FunTFBS conservation filter

Targets with a functional binding site (FunTFBS) (9):
Vradi0131s00090, Vradi01g05870, Vradi01g09520, Vradi0380s00010, Vradi05g01300, Vradi07g09760, Vradi08g11580, Vradi09g01670, Vradi11g03870

Targets with a motif in a conserved element (69):
Vradi07g13050, Vradi06g04300, Vradi02g05400, Vradi11g08930, Vradi06g04250, Vradi04g02380, Vradi05g17190, Vradi01g11140, Vradi05g08290, Vradi10g07690, Vradi10g09070, Vradi0363s00120, Vradi07g18300, Vradi0083s01350, Vradi01g00340, Vradi07g17350, Vradi07g17430, Vradi06g15160, Vradi02g08810, Vradi07g26550, Vradi0083s00630, Vradi05g13490, Vradi0393s00080, Vradi0330s00100, Vradi03g07410,
Vradi06g02970, Vradi08g02530, Vradi07g09970, Vradi11g03400, Vradi11g09040, Vradi07g20550, Vradi05g11740, Vradi07g08950, Vradi05g23460, Vradi05g05050, Vradi02g12700, Vradi0007s01910, Vradi04g02910, Vradi05g20470, Vradi08g00460, Vradi08g11910, Vradi07g19070, Vradi03g03480, Vradi05g03290, Vradi11g10120, Vradi07g11560, Vradi05g01290, Vradi0086s00590, Vradi05g00070, Vradi0086s00150,
Vradi04g01510, Vradi01g13900, Vradi0158s00570, Vradi05g02750, Vradi0007s01460, Vradi0431s00010, Vradi07g06940, Vradi11g05200, Vradi0337s00050, Vradi08g11920, Vradi11g04670, Vradi11g02360, Vradi0083s00140, Vradi08g06330, Vradi10g05520, Vradi10g06480, Vradi02g14400, Vradi05g01530, Vradi04g02790
